Organism: Salvia bowleyana
Source: MapMan bin assignment (PLAZA 5.0)

Genes assigned to this bin (1):
- SalBow2G0432

MapMan bin: Vesicle trafficking > post-Golgi trafficking > vesicle tethering > TRAPP-III-complex-specific components > component TRAPPC11
Identifier: 22.3.4.7.2
Parent bin: Vesicle trafficking > post-Golgi trafficking > vesicle tethering > TRAPP-III-complex-specific components
